Organism: Actinobacillus lignieresii. Proteins placed by automatic annotation (unreviewed entries).

Sub-pathway: pyridoxal 5'-phosphate from pyridoxal
Step 1 of 1: pyridoxal kinase (EC 2.7.1.35). Genes: pdxY (NCTC4191_01666, A0A380U2T2)
  pyridoxal + ATP = pyridoxal 5'-phosphate + ADP + H(+) [RHEA:10224]

Sub-pathway: pyridoxal 5'-phosphate from pyridoxine 5'-phosphate
Step 1 of 1: pyridoxal 5'-phosphate synthase (EC 1.4.3.5). Genes: pdxH (NCTC4191_02223, A0A380U572)
  pyridoxine 5'-phosphate + O2 = pyridoxal 5'-phosphate + H2O2 [RHEA:15149]
  pyridoxamine 5'-phosphate + O2 + H2O = pyridoxal 5'-phosphate + H2O2 + NH4(+) [RHEA:15817]

Pathway: pyridoxal 5'-phosphate salvage (cofactor metabolism) in Actinobacillus lignieresii.
